# D-Amino acid metabolism - Campylobacter insulaenigrae
KEGG pathway cis00470
Organism: Campylobacter insulaenigrae (Prokaryotes > Bacteria > Campylobacterota > Campylobacter)
Projected from a reference pathway through KEGG orthologs, so not all of it need apply to this organism.
Class: Metabolism > Metabolism of other amino acids

Reactions
D-Ornithine <=> 5-Amino-2-oxopentanoic acid. D-Ornithine + 2-Oxo acid <=> 5-Amino-2-oxopentanoic acid + D-Amino acid (R02459, EC 2.6.1.21). Catalysed by D-alanine transaminase: CINS_1134.
D-Arginine <=> 5-Guanidino-2-oxopentanoate. D-Arginine + 2-Oxo acid <=> 5-Guanidino-2-oxopentanoate + D-Amino acid (R02924, EC 2.6.1.21). Catalysed by D-alanine transaminase: CINS_1134.
L-Alanine <=> D-Alanine (R00401, EC 5.1.1.1). Catalysed by alanine racemase: alr (CINS_1094).
D-Alanine <=> Pyruvate. D-Alanine + 2-Oxoglutarate <=> Pyruvate + D-Glutamate (R01148, EC 2.6.1.21). Catalysed by D-alanine transaminase: CINS_1134.
D-Alanine => D-Alanyl-D-alanine. ATP + 2 D-Alanine <=> ADP + Orthophosphate + D-Alanyl-D-alanine (R01150, EC 6.3.2.4). Catalysed by D-alanine-D-alanine ligase: ddlA (CINS_0609).
D-Alanine <=> Pyruvate. D-Amino acid + Pyruvate <=> 2-Oxo acid + D-Alanine (R01344, EC 2.6.1.21). Catalysed by D-alanine transaminase: CINS_1134.
L-Aspartate <=> D-Aspartate (R00491, EC 5.1.1.13). Catalysed by aspartate racemase: CINS_0712.
D-Glutamine => D-Glutamate. D-Glutamine + H2O <=> D-Glutamate + Ammonia (R01579, EC 3.5.1.2). Catalysed by phosphoribosylformylglycinamidine synthase subunit PurQ / glutaminase: purQ (CINS_0686).
D-Glutamate => UDP-N-acetylmuramoyl-L-alanyl-D-glutamate. ATP + UDP-N-acetylmuramoyl-L-alanine + D-Glutamate <=> ADP + Orthophosphate + UDP-N-acetylmuramoyl-L-alanyl-D-glutamate (R02783, EC 6.3.2.9). Catalysed by UDP-N-acetylmuramoylalanine--D-glutamate ligase: murD (CINS_0263).
L-Glutamate <=> D-Glutamate (R00260, EC 5.1.1.3). Catalysed by glutamate racemase: murI (CINS_0081).
D-Phenylalanine <=> Phenylpyruvate. D-Phenylalanine + 2-Oxoglutarate <=> Phenylpyruvate + D-Glutamate (R01582, EC 2.6.1.21). Catalysed by D-alanine transaminase: CINS_1134.
LL-2,6-Diaminoheptanedioate <=> meso-2,6-Diaminoheptanedioate (R02735, EC 5.1.1.7). Catalysed by diaminopimelate epimerase: dapF (CINS_0056).
meso-2,6-Diaminoheptanedioate => L-Lysine. meso-2,6-Diaminoheptanedioate <=> L-Lysine + CO2 (R00451, EC 4.1.1.20). Catalysed by diaminopimelate decarboxylase: lysA (CINS_1310).
D-Lysine => 6-Amino-2-oxohexanoate. D-Lysine + 2-Oxo acid <=> 6-Amino-2-oxohexanoate + D-Amino acid (R02851, EC 2.6.1.21). Catalysed by D-alanine transaminase: CINS_1134.
